Organism: Zoysia japonica ssp. nagirizaki
Source: MapMan bin assignment (PLAZA 5.0)

Essential co-factor components (8):
Zjn_sc00031.1.g00350.1.sm.mkhc, Zjn_sc00134.1.g00290.1.sm.mk, Zjn_sc00040.1.g01060.1.am.mkhc, Zjn_sc00034.1.g04070.1.am.mkhc, Zjn_sc00028.1.g04160.1.sm.mk, Zjn_sc00020.1.g05920.1.am.mkhc, Zjn_sc00102.1.g00600.1.sm.mkhc, Zjn_sc00027.1.g00390.1.sm.mkhc

Regulatory co-factor components (11):
Zjn_sc00004.1.g04350.1.sm.mkhc, Zjn_sc00011.1.g01160.1.sm.mkhc, Zjn_sc00013.1.g08970.1.am.mk, Zjn_sc00013.1.g08980.1.es.mkhc, Zjn_sc00018.1.g06440.1.sm.mkhc, Zjn_sc00034.1.g01310.1.am.mkhc, Zjn_sc00039.1.g04370.1.sm.mkhc, Zjn_sc00059.1.g01880.1.sm.mk, Zjn_sc00064.1.g00850.1.sm.mk, Zjn_sc00114.1.g00610.1.sm.mkhc, Zjn_sc00158.1.g00260.1.sm.mkhc

MapMan bin: RNA biosynthesis > organelle machinery > RNA polymerase activities > plastid-encoded RNA polymerase (PEP) complex
Identifier: 15.6.1.2
Parent bin: RNA biosynthesis > organelle machinery > RNA polymerase activities
Child terms with annotated genes: RNA biosynthesis > organelle machinery > RNA polymerase activities > plastid-encoded RNA polymerase (PEP) complex > essential co-factor components (8); RNA biosynthesis > organelle machinery > RNA polymerase activities > plastid-encoded RNA polymerase (PEP) complex > regulatory co-factor components (11)
